L-proline biosynthesis in Companilactobacillus zhachilii

Class: Amino-acid biosynthesis. Proteins placed by automatic annotation (unreviewed entries).

Sub-pathway: L-glutamate 5-semialdehyde from L-glutamate
Step 1 of 2: glutamate 5-kinase (EC 2.7.2.11). Genes: proB (D1B17_10730, A0A386PX42)
  L-glutamate + ATP = L-glutamyl 5-phosphate + ADP [RHEA:14877]
Step 2 of 2: glutamate-5-semialdehyde dehydrogenase (EC 1.2.1.41). Genes: proA (D1B17_10740, A0A386PVT7)
  L-glutamate 5-semialdehyde + phosphate + NADP(+) = L-glutamyl 5-phosphate + NADPH + H(+) [RHEA:19541]

Sub-pathway: L-proline from L-glutamate 5-semialdehyde
Step 1 of 1: pyrroline-5-carboxylate reductase (EC 1.5.1.2). Genes: proC (D1B17_00210, A0A386PQM7)
  L-proline + NAD(+) = (S)-1-pyrroline-5-carboxylate + NADH + 2 H(+) [RHEA:14105]
  L-proline + NADP(+) = (S)-1-pyrroline-5-carboxylate + NADPH + 2 H(+) [RHEA:14109]
